Carotenoid biosynthesis - Paenibacillus swuensis
KEGG pathway pswu00906
Organism: Paenibacillus swuensis (Prokaryotes > Bacteria > Bacilli > Paenibacillus)
Genes are placed on KEGG's reference pathway by orthology. The organism may not use every step.
Only part of this genome's gene assignments is listed here.
Class: Metabolism > Metabolism of terpenoids and polyketides

## Staphyloxanthin biosynthesis, bacteria, farnesyl-PP => staphyloxanthin (module M01038, partly present)
1) trans,trans-Farnesyl diphosphate => Presqualene diphosphate. 2 trans,trans-Farnesyl diphosphate <=> Diphosphate + Presqualene diphosphate (R00702, EC 2.5.1.96). Catalysed by 4,4'-diapophytoene synthase: SY83_14340.
2) Presqualene diphosphate => 4,4'-Diapophytoene. Presqualene diphosphate <=> 4,4'-Diapophytoene + Diphosphate (R09793, EC 2.5.1.96). Catalysed by 4,4'-diapophytoene synthase: SY83_14340.
3) 4,4'-Diapophytoene => 4,4'-Diaponeurosporene. 4,4'-Diapophytoene + 3 FAD <=> 4,4'-Diaponeurosporene + 3 FADH2 (R07653, EC 1.3.8.2). Catalysed by 4,4'-diapophytoene desaturase: SY83_14330.
4) 4,4'-Diaponeurosporene => 4,4'-Diaponeurosporen-4-al. 4,4'-Diaponeurosporene + 2 Reduced acceptor + 2 Oxygen <=> 4,4'-Diaponeurosporen-4-al + 2 Acceptor + 3 H2O (R09727, EC 1.14.99.44). Catalysed by diapolycopene oxygenase: SY83_14360, SY83_16585.
5) 4,4'-Diaponeurosporen-4-al => 4,4'-Diaponeurosporenic acid. 4,4'-Diaponeurosporen-4-al + Reduced acceptor + Oxygen <=> 4,4'-Diaponeurosporenic acid + Acceptor + H2O (R09728, EC 1.2.99.-). Catalysed by diapolycopene oxygenase: SY83_14360, SY83_16585.
6) 4,4'-Diaponeurosporenic acid <=> Glucosyl-4,4'-diaponeurosporenoate (R07655, EC 2.4.1.-). Catalysed by 4,4'-diaponeurosporenoate glycosyltransferase: SY83_16590.
7) Glucosyl-4,4'-diaponeurosporenoate <=> Staphyloxanthin (R07656, EC 2.3.1.-). Catalysed by glycosyl-4,4'-diaponeurosporenoate acyltransferase: SY83_16595.

## Further reactions
15-cis-Phytoene => all-trans-Phytofluene. 15-cis-Phytoene + Acceptor <=> all-trans-Phytofluene + Reduced acceptor (R09692, EC 1.3.99.28, 1.3.99.29, 1.3.99.31). Catalysed by phytoene desaturase: SY83_14335.
all-trans-Phytofluene => all-trans-zeta-Carotene. all-trans-Phytofluene + Acceptor <=> all-trans-zeta-Carotene + Reduced acceptor (R04787, EC 1.3.99.28, 1.3.99.29, 1.3.99.31). Catalysed by phytoene desaturase: SY83_14335.
all-trans-zeta-Carotene => all-trans-Neurosporene. all-trans-zeta-Carotene + Reduced acceptor + Oxygen <=> all-trans-Neurosporene + 2 H2O + Acceptor (R04798, EC 1.3.99.26, 1.3.99.28, 1.3.99.31). Catalysed by phytoene desaturase: SY83_14335.
all-trans-Neurosporene => Lycopene. all-trans-Neurosporene + Reduced acceptor + Oxygen <=> Lycopene + Acceptor + 2 H2O (R04800, EC 1.3.99.26, 1.3.99.31). Catalysed by phytoene desaturase: SY83_14335.
4,4'-Diaponeurosporene => 4,4'-Diaponeurosporenic acid. 4,4'-Diaponeurosporene + 3 Reduced acceptor + 3 Oxygen <=> 4,4'-Diaponeurosporenic acid + 3 Acceptor + 4 H2O (R07654). Catalysed by diapolycopene oxygenase: SY83_14360, SY83_16585.
4,4'-Diaponeurosporene => 4,4'-Diapolycopene. 4,4'-Diaponeurosporene + FAD <=> 4,4'-Diapolycopene + FADH2 (R09746, EC 1.3.8.2). Catalysed by 4,4'-diapophytoene desaturase: SY83_14330.
4,4'-Diapolycopene => 4,4'-Diapolycopenedial. 4,4'-Diapolycopene + 4 Reduced acceptor + 4 Oxygen <=> 4,4'-Diapolycopenedial + 4 Acceptor + 6 H2O (R09671, EC 1.14.99.44). Catalysed by diapolycopene oxygenase: SY83_14360, SY83_16585.
